Pathway: Valine, leucine and isoleucine degradation - Xenorhabdus poinarii
KEGG pathway xpo00280
Organism: Xenorhabdus poinarii (Prokaryotes > Bacteria > Enterobacteria > Xenorhabdus)
Genes are placed on KEGG's reference pathway by orthology. The organism may not use every step.
Class: Metabolism > Amino acid metabolism

## Reactions
* L-Leucine <=> 4-Methyl-2-oxopentanoate. L-Leucine + 2-Oxoglutarate <=> 4-Methyl-2-oxopentanoate + L-Glutamate (R01090, EC 2.6.1.42). Catalysed by branched-chain amino acid aminotransferase: ilvE (XPG1_3494).
* Enzyme N6-(dihydrolipoyl)lysine => Enzyme N6-(lipoyl)lysine. Enzyme N6-(dihydrolipoyl)lysine + NAD+ <=> Enzyme N6-(lipoyl)lysine + NADH + H+ (R07618, EC 1.8.1.4). Catalysed by dihydrolipoyl dehydrogenase: lpdA (XPG1_0704).
* Propanoyl-CoA => (S)-Methylmalonyl-CoA. ATP + Propanoyl-CoA + HCO3- <=> ADP + Orthophosphate + (S)-Methylmalonyl-CoA (R01859, EC 6.4.1.3). Catalysed by acetyl-CoA/propionyl-CoA/long-chain acyl-CoA carboxylase, biotin carboxylase, biotin carboxyl carrier protein: bccA (XPG1_3049).
* 2-Methylbut-2-enoyl-CoA => (2S,3S)-3-Hydroxy-2-methylbutanoyl-CoA. (2S,3S)-3-Hydroxy-2-methylbutanoyl-CoA <=> 2-Methylbut-2-enoyl-CoA + H2O (R04204, EC 4.2.1.17). Catalysed by 3-hydroxyacyl-CoA dehydrogenase / enoyl-CoA hydratase / 3-hydroxybutyryl-CoA epimerase: fadJ (XPG1_1170); 3-hydroxyacyl-CoA dehydrogenase / enoyl-CoA hydratase / 3-hydroxybutyryl-CoA epimerase / enoyl-CoA isomerase: fadB (XPG1_3063).
* (2S,3S)-3-Hydroxy-2-methylbutanoyl-CoA <=> 2-Methylacetoacetyl-CoA. (2S,3S)-3-Hydroxy-2-methylbutanoyl-CoA + NAD+ <=> 2-Methylacetoacetyl-CoA + NADH + H+ (R04203, EC 1.1.1.35). Catalysed by 3-hydroxyacyl-CoA dehydrogenase / enoyl-CoA hydratase / 3-hydroxybutyryl-CoA epimerase: fadJ; 3-hydroxyacyl-CoA dehydrogenase / enoyl-CoA hydratase / 3-hydroxybutyryl-CoA epimerase / enoyl-CoA isomerase: fadB.
* 2-Methylacetoacetyl-CoA => Propanoyl-CoA + Acetyl-CoA. Propanoyl-CoA + Acetyl-CoA <=> CoA + 2-Methylacetoacetyl-CoA (R00927, EC 2.3.1.16). Catalysed by acetyl-CoA acyltransferase: fadI (XPG1_1169), fadA (XPG1_3064).
* Acetyl-CoA <=> Acetoacetyl-CoA. 2 Acetyl-CoA <=> CoA + Acetoacetyl-CoA (R00238, EC 2.3.1.16). Catalysed by acetyl-CoA acyltransferase: fadI, fadA.
* 2-Methylprop-2-enoyl-CoA => (S)-3-Hydroxyisobutyryl-CoA. 2-Methylprop-2-enoyl-CoA + H2O <=> (S)-3-Hydroxyisobutyryl-CoA (R04224, EC 4.2.1.17). Catalysed by 3-hydroxyacyl-CoA dehydrogenase / enoyl-CoA hydratase / 3-hydroxybutyryl-CoA epimerase: fadJ; 3-hydroxyacyl-CoA dehydrogenase / enoyl-CoA hydratase / 3-hydroxybutyryl-CoA epimerase / enoyl-CoA isomerase: fadB.
* (S)-3-Hydroxyisobutyrate <=> (S)-Methylmalonate semialdehyde. (S)-3-Hydroxyisobutyrate + NAD+ <=> (S)-Methylmalonate semialdehyde + NADH + H+ (R05066, EC 1.1.1.31). Catalysed by 3-hydroxyisobutyrate dehydrogenase: XPG1_1932.
* (S)-Methylmalonate semialdehyde => Methylmalonate. (S)-Methylmalonate semialdehyde + NAD+ + H2O <=> Methylmalonate + NADH + H+ (R03869, EC 1.2.1.3). Catalysed by aldehyde dehydrogenase (NAD+): aldA (XPG1_0638).
* 3-Methylcrotonyl-CoA <=> 3-Hydroxyisovaleryl-CoA. 3-Hydroxyisovaleryl-CoA <=> 3-Methylcrotonyl-CoA + H2O (R04137, EC 4.2.1.17). Catalysed by 3-hydroxyacyl-CoA dehydrogenase / enoyl-CoA hydratase / 3-hydroxybutyryl-CoA epimerase: fadJ; 3-hydroxyacyl-CoA dehydrogenase / enoyl-CoA hydratase / 3-hydroxybutyryl-CoA epimerase / enoyl-CoA isomerase: fadB.
* L-Valine <=> 3-Methyl-2-oxobutanoic acid. L-Valine + 2-Oxoglutarate <=> 3-Methyl-2-oxobutanoic acid + L-Glutamate (R01214, EC 2.6.1.42). Catalysed by branched-chain amino acid aminotransferase: ilvE.
* L-Isoleucine <=> (S)-3-Methyl-2-oxopentanoic acid. L-Isoleucine + 2-Oxoglutarate <=> (S)-3-Methyl-2-oxopentanoic acid + L-Glutamate (R02199, EC 2.6.1.42). Catalysed by branched-chain amino acid aminotransferase: ilvE.
